Organism: Asparagus officinalis
Source: MapMan bin assignment (PLAZA 5.0)

Genes assigned to this bin (1):
- evm.TU.AsparagusV1_08.2698.V1.1

MapMan bin: Cell cycle organisation > DNA replication > preinitiation > chromatin stabilizing factor (TSK)
Identifier: 13.2.1.7
Parent bin: Cell cycle organisation > DNA replication > preinitiation
